ecModel_batch (Yeast-Species-GEMs, ec_Saccharomyces_eubayanus_GEM): Reactions with no subsystem (part 14 of 18)
Organism: Saccharomyces eubayanus
3295 reactions and 574 genes.

2453. glycerol 3-phosphate transport, mitochondrion-mitochondrial membrane (reversible) (r_3958_REV)
   glycerol 3-phosphate [mitochondrial membrane] => glycerol 3-phosphate [mitochondrion]

2454. glycerol-3-phosphate shuttle (reversible) (r_1809_REV)
   glycerol 3-phosphate [mitochondrion] => glycerol 3-phosphate [cytoplasm]

2455. glycerol 3-phosphate transport, cytoplasm-ER membrane (r_3534)
   glycerol 3-phosphate [cytoplasm] => glycerol 3-phosphate [endoplasmic reticulum membrane]

2456. glycerol 3-phosphate transport, cytoplasm-ER membrane (reversible) (r_3534_REV)
   glycerol 3-phosphate [endoplasmic reticulum membrane] => glycerol 3-phosphate [cytoplasm]

2457. glycerol 3-phosphate transport, cytoplasm-lipid particle (r_3581)
   glycerol 3-phosphate [cytoplasm] => glycerol 3-phosphate [lipid particle]

2458. glycerol 3-phosphate transport, cytoplasm-lipid particle (reversible) (r_3581_REV)
   glycerol 3-phosphate [lipid particle] => glycerol 3-phosphate [cytoplasm]

2459. hydroxymethylglutaryl-CoA transport (r_1840)
   3-hydroxy-3-methylglutaryl-CoA [cytoplasm] => 3-hydroxy-3-methylglutaryl-CoA [mitochondrion]

2460. hydroxymethylglutaryl-CoA transport (reversible) (r_1840_REV)
   3-hydroxy-3-methylglutaryl-CoA [mitochondrion] => 3-hydroxy-3-methylglutaryl-CoA [cytoplasm]

2461. hypoxanthine transport (r_1842)
   hypoxanthine [extracellular] => hypoxanthine [cytoplasm]

2462. hypoxanthine transport (reversible) (r_1842_REV)
   hypoxanthine [cytoplasm] => hypoxanthine [extracellular]

2463. indole-3-acetaldehyde transport (r_1844)
   indol-3-ylacetaldehyde [cytoplasm] => indol-3-ylacetaldehyde [mitochondrion]

2464. indole-3-acetaldehyde transport (reversible) (r_1844_REV)
   indol-3-ylacetaldehyde [mitochondrion] => indol-3-ylacetaldehyde [cytoplasm]

2465. indole-3-acetaldehyde transport (r_1845)
   indol-3-ylacetaldehyde [cytoplasm] => indol-3-ylacetaldehyde [extracellular]

2466. indole-3-acetaldehyde transport (reversible) (r_1845_REV)
   indol-3-ylacetaldehyde [extracellular] => indol-3-ylacetaldehyde [cytoplasm]

2467. Indole-3-acetaldehyde:NAD+ oxidoreductase (r_4294), EC 1.2.1.3
   H2O + indol-3-ylacetaldehyde + NAD => 2 H+ + indole-3-acetate + NADH  (cytoplasm)
   Genes: HFD1 [A0A0L8RDC9_SACEU]

2468. indole-3-acetate transport (r_1846)
   indole-3-acetate [cytoplasm] => indole-3-acetate [mitochondrion]

2469. indole-3-acetate transport (reversible) (r_1846_REV)
   indole-3-acetate [mitochondrion] => indole-3-acetate [cytoplasm]

2470. Indole-3-acetamide amidohydrolase (reversible) (r_4228_REV), EC 3.5.1.4
   ammonium + indole-3-acetate => H2O + (Indol-3-yl)acetamide  (cytoplasm)
   Genes: AMD2 [Saccharomyces_eubayanus@Seq_2450]

2471. Indole-3-acetamide amidohydrolase (r_4228), EC 3.5.1.4
   H2O + (Indol-3-yl)acetamide => ammonium + indole-3-acetate  (cytoplasm)
   Genes: AMD2 [Saccharomyces_eubayanus@Seq_2450]

2472. isoamyl alcohol transport (r_1863)
   isoamylol [cytoplasm] => isoamylol [extracellular]

2473. isoamyl alcohol transport (reversible) (r_1863_REV)
   isoamylol [extracellular] => isoamylol [cytoplasm]

2474. isoamyl alcohol transport (r_1864)
   isoamylol [cytoplasm] => isoamylol [mitochondrion]

2475. isoamyl alcohol transport (reversible) (r_1864_REV)
   isoamylol [mitochondrion] => isoamylol [cytoplasm]

2476. isobutyl alcohol transport (r_1868)
   isobutanol [cytoplasm] => isobutanol [extracellular]

2477. isobutyl alcohol transport (reversible) (r_1868_REV)
   isobutanol [extracellular] => isobutanol [cytoplasm]

2478. isobutyl alcohol transport (r_1869)
   isobutanol [cytoplasm] => isobutanol [mitochondrion]

2479. isobutyl alcohol transport (reversible) (r_1869_REV)
   isobutanol [mitochondrion] => isobutanol [cytoplasm]

2480. L-arabinitol transport (r_1876)
   L-arabinitol [extracellular] => L-arabinitol [cytoplasm]

2481. L-arabinitol:NAD+ 4-oxidoreductase (L-xylulose-forming) (r_4489), EC 1.1.1.12
   L-arabinitol + NAD => H+ + NADH + L-xylulose  (cytoplasm)

2482. L-arabinitol transport (reversible) (r_1876_REV)
   L-arabinitol [cytoplasm] => L-arabinitol [extracellular]

2483. L-arabinoase transport (r_1877)
   L-arabinose [extracellular] => L-arabinose [cytoplasm]
   Genes: A0A0L8RPF3_SACEU or HXT7 [YDR342C] or HXT4 [YHR092C]

2484. L-arabinoase transport (reversible) (r_1877_REV)
   L-arabinose [cytoplasm] => L-arabinose [extracellular]
   Genes: A0A0L8RPF3_SACEU or HXT7 [YDR342C] or HXT4 [YHR092C]

2485. L-erythro-4-hydroxyglutamate transport (r_1884)
   erythro-4-hydroxy-L-glutamic acid [cytoplasm] => erythro-4-hydroxy-L-glutamic acid [mitochondrion]

2486. L-erythro-4-hydroxyglutamate transport (reversible) (r_1884_REV)
   erythro-4-hydroxy-L-glutamic acid [mitochondrion] => erythro-4-hydroxy-L-glutamic acid [cytoplasm]

2487. L-erythro-4-hydroxyglutamate transport (r_1885)
   erythro-4-hydroxy-L-glutamic acid [cytoplasm] => erythro-4-hydroxy-L-glutamic acid [peroxisome]

2488. L-erythro-4-hydroxyglutamate transport (reversible) (r_1885_REV)
   erythro-4-hydroxy-L-glutamic acid [peroxisome] => erythro-4-hydroxy-L-glutamic acid [cytoplasm]

2489. L-glutamate 5-semialdehyde dehydratase (r_1887)
   L-glutamic 5-semialdehyde => 1-pyrroline-5-carboxylate + H+ + H2O  (cytoplasm)

2490. pyrroline-5-carboxylate reductase (r_0957), EC 1.5.1.2
   1-pyrroline-5-carboxylate + 2 H+ + NADPH => L-proline + NADP(+)  (cytoplasm)

2491. L-glutamate 5-semialdehyde dehydratase (reversible) (r_1887_REV)
   1-pyrroline-5-carboxylate + H+ + H2O => L-glutamic 5-semialdehyde  (cytoplasm)

2492. L-homoserine transport (r_1895)
   L-homoserine [extracellular] => L-homoserine [cytoplasm]

2493. L-homoserine transport (reversible) (r_1895_REV)
   L-homoserine [cytoplasm] => L-homoserine [extracellular]

2494. L-sorbitol transport (r_1908)
   L-glucitol [extracellular] => L-glucitol [cytoplasm]
   Genes: Saccharomyces_eubayanus@Seq_1544 or A0A0L8RIK4_SACEU or A0A0L8RDZ5_SACEU or HXT15 [YDL245C] or HXT13 [YEL069C] or HXT16 [YJR158W] or HXT17 [YNR072W]

2495. L-sorbitol transport (reversible) (r_1908_REV)
   L-glucitol [cytoplasm] => L-glucitol [extracellular]
   Genes: Saccharomyces_eubayanus@Seq_1544 or A0A0L8RIK4_SACEU or A0A0L8RDZ5_SACEU or HXT15 [YDL245C] or HXT13 [YEL069C] or HXT16 [YJR158W] or HXT17 [YNR072W]

2496. L-sorbose transport (r_1910)
   L-sorbose [extracellular] => L-sorbose [cytoplasm]
   Genes: Saccharomyces_eubayanus@Seq_1544 or A0A0L8RIK4_SACEU or A0A0L8RDZ5_SACEU or A0A0L8RPF3_SACEU or Saccharomyces_eubayanus@Seq_4101 or HXT15 [YDL245C] or HXT7 [YDR342C] or HXT6 [YDR343C] or HXT3 [YDR345C] or HXT13 [YEL069C] or HXT10 [YFL011W] or HXT4 [YHR092C] or HXT1 [YHR094C] or HXT5 [A0A0L8RJZ8_SACEU] or HXT8 [YJL214W] or HXT9 [YJL219W] or HXT16 [YJR158W] or HXT2 [YMR011W] or HXT17 [YNR072W] or HXT11 [YOL156W]

2497. L-sorbose transport (reversible) (r_1910_REV)
   L-sorbose [cytoplasm] => L-sorbose [extracellular]
   Genes: Saccharomyces_eubayanus@Seq_1544 or A0A0L8RIK4_SACEU or A0A0L8RDZ5_SACEU or A0A0L8RPF3_SACEU or Saccharomyces_eubayanus@Seq_4101 or HXT15 [YDL245C] or HXT7 [YDR342C] or HXT6 [YDR343C] or HXT3 [YDR345C] or HXT13 [YEL069C] or HXT10 [YFL011W] or HXT4 [YHR092C] or HXT1 [YHR094C] or HXT5 [A0A0L8RJZ8_SACEU] or HXT8 [YJL214W] or HXT9 [YJL219W] or HXT16 [YJR158W] or HXT2 [YMR011W] or HXT17 [YNR072W] or HXT11 [YOL156W]

2498. D-Iditol:NAD+ 2-oxidoreductase (reversible) (r_4221_REV), EC 1.1.1.14
   H+ + L-sorbose + NADH => NAD + L-iditol  (cytoplasm)
   Genes: SOR2 [YDL246C]

2499. D-Iditol:NAD+ 2-oxidoreductase (r_4221), EC 1.1.1.14
   NAD + L-iditol => H+ + L-sorbose + NADH  (cytoplasm)
   Genes: SOR2 [YDL246C]

2500. mannan transport (r_1932)
   mannan [cytoplasm] => mannan [endoplasmic reticulum]

2501. mannan transport (reversible) (r_1932_REV)
   mannan [endoplasmic reticulum] => mannan [cytoplasm]

2502. MIPC transport (r_1937)
   mannosylinositol phosphorylceramide A (C24) [Golgi] => mannosylinositol phosphorylceramide A (C24) [endoplasmic reticulum]

2503. MIPC transport (reversible) (r_1937_REV)
   mannosylinositol phosphorylceramide A (C24) [endoplasmic reticulum] => mannosylinositol phosphorylceramide A (C24) [Golgi]

2504. MIPC transport (r_1938)
   mannosylinositol phosphorylceramide B (C24) [Golgi] => mannosylinositol phosphorylceramide B (C24) [endoplasmic reticulum]

2505. MIPC transport (reversible) (r_1938_REV)
   mannosylinositol phosphorylceramide B (C24) [endoplasmic reticulum] => mannosylinositol phosphorylceramide B (C24) [Golgi]

2506. MIPC transport (r_1939)
   mannosylinositol phosphorylceramide B' (C24) [Golgi] => mannosylinositol phosphorylceramide B' (C24) [endoplasmic reticulum]

2507. MIPC transport (reversible) (r_1939_REV)
   mannosylinositol phosphorylceramide B' (C24) [endoplasmic reticulum] => mannosylinositol phosphorylceramide B' (C24) [Golgi]

2508. MIPC transport (r_1940)
   mannosylinositol phosphorylceramide C (C24) [Golgi] => mannosylinositol phosphorylceramide C (C24) [endoplasmic reticulum]

2509. MIPC transport (reversible) (r_1940_REV)
   mannosylinositol phosphorylceramide C (C24) [endoplasmic reticulum] => mannosylinositol phosphorylceramide C (C24) [Golgi]

2510. MIPC transport (r_1941)
   mannosylinositol phosphorylceramide D (C24) [Golgi] => mannosylinositol phosphorylceramide D (C24) [endoplasmic reticulum]

2511. MIPC transport (reversible) (r_1941_REV)
   mannosylinositol phosphorylceramide D (C24) [endoplasmic reticulum] => mannosylinositol phosphorylceramide D (C24) [Golgi]

2512. MIPC transport (r_1942)
   mannosylinositol phosphorylceramide A (C26) [Golgi] => mannosylinositol phosphorylceramide A (C26) [endoplasmic reticulum]

2513. MIPC transport (reversible) (r_1942_REV)
   mannosylinositol phosphorylceramide A (C26) [endoplasmic reticulum] => mannosylinositol phosphorylceramide A (C26) [Golgi]

2514. MIPC transport (r_1943)
   mannosylinositol phosphorylceramide B (C26) [Golgi] => mannosylinositol phosphorylceramide B (C26) [endoplasmic reticulum]

2515. MIPC transport (reversible) (r_1943_REV)
   mannosylinositol phosphorylceramide B (C26) [endoplasmic reticulum] => mannosylinositol phosphorylceramide B (C26) [Golgi]

2516. MIPC transport (r_1944)
   mannosylinositol phosphorylceramide B' (C26) [Golgi] => mannosylinositol phosphorylceramide B' (C26) [endoplasmic reticulum]

2517. MIPC transport (reversible) (r_1944_REV)
   mannosylinositol phosphorylceramide B' (C26) [endoplasmic reticulum] => mannosylinositol phosphorylceramide B' (C26) [Golgi]

2518. MIPC transport (r_1945)
   mannosylinositol phosphorylceramide C (C26) [Golgi] => mannosylinositol phosphorylceramide C (C26) [endoplasmic reticulum]

2519. MIPC transport (reversible) (r_1945_REV)
   mannosylinositol phosphorylceramide C (C26) [endoplasmic reticulum] => mannosylinositol phosphorylceramide C (C26) [Golgi]

2520. MIPC transport (r_1946)
   mannosylinositol phosphorylceramide D (C26) [Golgi] => mannosylinositol phosphorylceramide D (C26) [endoplasmic reticulum]

2521. MIPC transport (reversible) (r_1946_REV)
   mannosylinositol phosphorylceramide D (C26) [endoplasmic reticulum] => mannosylinositol phosphorylceramide D (C26) [Golgi]

2522. palmitoyl-CoA transport (r_1995)
   palmitoyl-CoA [cytoplasm] => palmitoyl-CoA [endoplasmic reticulum]

2523. palmitoyl-CoA transport (reversible) (r_1995_REV)
   palmitoyl-CoA [endoplasmic reticulum] => palmitoyl-CoA [cytoplasm]

2524. palmitoyl-CoA transport, cytoplasm-ER membrane (r_3517)
   palmitoyl-CoA [cytoplasm] => palmitoyl-CoA [endoplasmic reticulum membrane]

2525. palmitoyl-CoA transport, cytoplasm-ER membrane (reversible) (r_3517_REV)
   palmitoyl-CoA [endoplasmic reticulum membrane] => palmitoyl-CoA [cytoplasm]

2526. palmitoyl-CoA transport, cytoplasm-lipid particle (r_3577)
   palmitoyl-CoA [cytoplasm] => palmitoyl-CoA [lipid particle]

2527. palmitoyl-CoA transport, cytoplasm-lipid particle (reversible) (r_3577_REV)
   palmitoyl-CoA [lipid particle] => palmitoyl-CoA [cytoplasm]

2528. phenylacetaldehyde transport (r_2002)
   phenylacetaldehyde [cytoplasm] => phenylacetaldehyde [extracellular]

2529. phenylacetaldehyde transport (reversible) (r_2002_REV)
   phenylacetaldehyde [extracellular] => phenylacetaldehyde [cytoplasm]

2530. phenylacetaldehyde transport (r_2003)
   phenylacetaldehyde [cytoplasm] => phenylacetaldehyde [mitochondrion]

2531. phenylacetaldehyde transport (reversible) (r_2003_REV)
   phenylacetaldehyde [mitochondrion] => phenylacetaldehyde [cytoplasm]

2532. protoporphyrinogen IX transport (r_2022)
   protoporphyrinogen [cytoplasm] => protoporphyrinogen [mitochondrion]

2533. protoporphyrinogen IX transport (reversible) (r_2022_REV)
   protoporphyrinogen [mitochondrion] => protoporphyrinogen [cytoplasm]

2534. PRPP transport (r_2023)
   PRPP [cytoplasm] => PRPP [mitochondrion]

2535. PRPP transport (reversible) (r_2023_REV)
   PRPP [mitochondrion] => PRPP [cytoplasm]

2536. pyridoxamine kinase (r_2026)
   ATP + pyridoxamine => ADP + H+ + pyridoxamine 5'-phosphate  (cytoplasm)

2537. pyridoxamine phosphatase (r_2027)
   H2O + pyridoxamine 5'-phosphate => phosphate + pyridoxamine  (cytoplasm)

2538. squalene transport (r_2053)
   squalene [cytoplasm] => squalene [endoplasmic reticulum]

2539. squalene transport (reversible) (r_2053_REV)
   squalene [endoplasmic reticulum] => squalene [cytoplasm]

2540. squalene-2,3-epoxide transport (r_2054)
   (S)-2,3-epoxysqualene [endoplasmic reticulum] => (S)-2,3-epoxysqualene [cytoplasm]

2541. squalene-2,3-epoxide transport (reversible) (r_2054_REV)
   (S)-2,3-epoxysqualene [cytoplasm] => (S)-2,3-epoxysqualene [endoplasmic reticulum]

2542. tryptophol transport (r_2084)
   tryptophol [cytoplasm] => tryptophol [extracellular]

2543. tryptophol transport (reversible) (r_2084_REV)
   tryptophol [extracellular] => tryptophol [cytoplasm]

2544. tryptophol transport (r_2085)
   tryptophol [cytoplasm] => tryptophol [mitochondrion]

2545. tryptophol transport (reversible) (r_2085_REV)
   tryptophol [mitochondrion] => tryptophol [cytoplasm]

2546. xanthine transport (r_2101)
   9H-xanthine [extracellular] => 9H-xanthine [cytoplasm]

2547. xanthine transport (reversible) (r_2101_REV)
   9H-xanthine [cytoplasm] => 9H-xanthine [extracellular]

2548. 14-demethyllanosterol transport (r_2136)
   14-demethyllanosterol [extracellular] => 14-demethyllanosterol [cytoplasm]

2549. 14-demethyllanosterol transport (reversible) (r_2136_REV)
   14-demethyllanosterol [cytoplasm] => 14-demethyllanosterol [extracellular]

2550. butyrate (n-C4:0) transport (r_2190)
   butyrate [extracellular] => butyrate [cytoplasm]
   Genes: AQR1 [A0A0L8RCH2_SACEU]

2551. butyrate (n-C4:0) transport, cytoplasm-peroxisome (r_2229)
   butyrate [cytoplasm] => butyrate [peroxisome]

2552. butyrate (n-C4:0) transport, cytoplasm-peroxisome (reversible) (r_2229_REV)
   butyrate [peroxisome] => butyrate [cytoplasm]

2553. butyrate (n-C4:0) transport (reversible) (r_2190_REV)
   butyrate [cytoplasm] => butyrate [extracellular]
   Genes: AQR1 [A0A0L8RCH2_SACEU]

2554. hexanoate (n-C6:0) transport (r_2191)
   hexanoate [extracellular] => hexanoate [cytoplasm]
   Genes: AQR1 [A0A0L8RCH2_SACEU]

2555. hexanoate (n-C6:0) transport, cytoplasm-peroxisome (r_2230)
   hexanoate [cytoplasm] => hexanoate [peroxisome]

2556. hexanoate (n-C6:0) transport, cytoplasm-peroxisome (reversible) (r_2230_REV)
   hexanoate [peroxisome] => hexanoate [cytoplasm]

2557. hexanoate (n-C6:0) transport (reversible) (r_2191_REV)
   hexanoate [cytoplasm] => hexanoate [extracellular]
   Genes: AQR1 [A0A0L8RCH2_SACEU]

2558. lysoPC acyltransferase (1-16:0, 2-16:1), mitochondrial membrane (r_2812)
   1-acylglycerophosphocholine (16:0) + palmitoleoyl-CoA(4-) => phosphatidylcholine (1-16:0, 2-16:1) + CoA  (mitochondrial membrane)

2559. phosphatidylcholine (1-16:0, 2-16:1) transport, ER membrane-mitochondrial membrane (reversible) (r_3781_REV)
   phosphatidylcholine (1-16:0, 2-16:1) [mitochondrial membrane] => phosphatidylcholine (1-16:0, 2-16:1) [endoplasmic reticulum membrane]

2560. phosphatidylcholine (1-16:0, 2-16:1) transport, ER membrane-lipid particle (r_3731)
   phosphatidylcholine (1-16:0, 2-16:1) [endoplasmic reticulum membrane] => phosphatidylcholine (1-16:0, 2-16:1) [lipid particle]

2561. phosphatidylcholine (1-16:0, 2-16:1) transport, ER membrane-lipid particle (reversible) (r_3731_REV)
   phosphatidylcholine (1-16:0, 2-16:1) [lipid particle] => phosphatidylcholine (1-16:0, 2-16:1) [endoplasmic reticulum membrane]

2562. phosphatidylcholine (1-16:0, 2-16:1) transport, ER membrane-mitochondrial membrane (r_3781)
   phosphatidylcholine (1-16:0, 2-16:1) [endoplasmic reticulum membrane] => phosphatidylcholine (1-16:0, 2-16:1) [mitochondrial membrane]

2563. phosphatidylcholine (1-16:0, 2-16:1) transport, ER membrane-cell envelope (r_3877)
   phosphatidylcholine (1-16:0, 2-16:1) [endoplasmic reticulum membrane] => phosphatidylcholine (1-16:0, 2-16:1) [cell envelope]

2564. phosphatidylcholine (1-16:0, 2-16:1) transport, ER membrane-cell envelope (reversible) (r_3877_REV)
   phosphatidylcholine (1-16:0, 2-16:1) [cell envelope] => phosphatidylcholine (1-16:0, 2-16:1) [endoplasmic reticulum membrane]

2565. lysoPC acyltransferase (1-16:0, 2-18:1), mitochondrial membrane (r_2813)
   1-acylglycerophosphocholine (16:0) + oleoyl-CoA => phosphatidylcholine (1-16:0, 2-18:1) + CoA  (mitochondrial membrane)

2566. phosphatidylcholine (1-16:0, 2-18:1) transport, ER membrane-mitochondrial membrane (reversible) (r_3785_REV)
   phosphatidylcholine (1-16:0, 2-18:1) [mitochondrial membrane] => phosphatidylcholine (1-16:0, 2-18:1) [endoplasmic reticulum membrane]

2567. phosphatidylcholine (1-16:0, 2-18:1) transport, ER membrane-lipid particle (r_3735)
   phosphatidylcholine (1-16:0, 2-18:1) [endoplasmic reticulum membrane] => phosphatidylcholine (1-16:0, 2-18:1) [lipid particle]

2568. phosphatidylcholine (1-16:0, 2-18:1) transport, ER membrane-lipid particle (reversible) (r_3735_REV)
   phosphatidylcholine (1-16:0, 2-18:1) [lipid particle] => phosphatidylcholine (1-16:0, 2-18:1) [endoplasmic reticulum membrane]

2569. phosphatidylcholine (1-16:0, 2-18:1) transport, ER membrane-mitochondrial membrane (r_3785)
   phosphatidylcholine (1-16:0, 2-18:1) [endoplasmic reticulum membrane] => phosphatidylcholine (1-16:0, 2-18:1) [mitochondrial membrane]

2570. phosphatidylcholine (1-16:0, 2-18:1) transport, ER membrane-cell envelope (r_3881)
   phosphatidylcholine (1-16:0, 2-18:1) [endoplasmic reticulum membrane] => phosphatidylcholine (1-16:0, 2-18:1) [cell envelope]

2571. phosphatidylcholine (1-16:0, 2-18:1) transport, ER membrane-cell envelope (reversible) (r_3881_REV)
   phosphatidylcholine (1-16:0, 2-18:1) [cell envelope] => phosphatidylcholine (1-16:0, 2-18:1) [endoplasmic reticulum membrane]

2572. lysoPC acyltransferase (1-16:1, 2-16:1), mitochondrial membrane (r_2814)
   1-acylglycerophosphocholine (16:1) + palmitoleoyl-CoA(4-) => phosphatidylcholine (1-16:1, 2-16:1) + CoA  (mitochondrial membrane)

2573. phosphatidylcholine (1-16:1, 2-16:1) transport, ER membrane-mitochondrial membrane (reversible) (r_3782_REV)
   phosphatidylcholine (1-16:1, 2-16:1) [mitochondrial membrane] => phosphatidylcholine (1-16:1, 2-16:1) [endoplasmic reticulum membrane]

2574. phosphatidylcholine (1-16:1, 2-16:1) transport, ER membrane-lipid particle (r_3732)
   phosphatidylcholine (1-16:1, 2-16:1) [endoplasmic reticulum membrane] => phosphatidylcholine (1-16:1, 2-16:1) [lipid particle]

2575. phosphatidylcholine (1-16:1, 2-16:1) transport, ER membrane-lipid particle (reversible) (r_3732_REV)
   phosphatidylcholine (1-16:1, 2-16:1) [lipid particle] => phosphatidylcholine (1-16:1, 2-16:1) [endoplasmic reticulum membrane]

2576. phosphatidylcholine (1-16:1, 2-16:1) transport, ER membrane-mitochondrial membrane (r_3782)
   phosphatidylcholine (1-16:1, 2-16:1) [endoplasmic reticulum membrane] => phosphatidylcholine (1-16:1, 2-16:1) [mitochondrial membrane]

2577. phosphatidylcholine (1-16:1, 2-16:1) transport, ER membrane-cell envelope (r_3878)
   phosphatidylcholine (1-16:1, 2-16:1) [endoplasmic reticulum membrane] => phosphatidylcholine (1-16:1, 2-16:1) [cell envelope]

2578. phosphatidylcholine (1-16:1, 2-16:1) transport, ER membrane-cell envelope (reversible) (r_3878_REV)
   phosphatidylcholine (1-16:1, 2-16:1) [cell envelope] => phosphatidylcholine (1-16:1, 2-16:1) [endoplasmic reticulum membrane]

2579. lysoPC acyltransferase (1-16:1, 2-18:1), mitochondrial membrane (r_2815)
   1-acylglycerophosphocholine (16:1) + oleoyl-CoA => phosphatidylcholine (1-16:1, 2-18:1) + CoA  (mitochondrial membrane)

2580. phosphatidylcholine (1-16:1, 2-18:1) transport, ER membrane-mitochondrial membrane (reversible) (r_3786_REV)
   phosphatidylcholine (1-16:1, 2-18:1) [mitochondrial membrane] => phosphatidylcholine (1-16:1, 2-18:1) [endoplasmic reticulum membrane]

2581. phosphatidylcholine (1-16:1, 2-18:1) transport, ER membrane-lipid particle (r_3736)
   phosphatidylcholine (1-16:1, 2-18:1) [endoplasmic reticulum membrane] => phosphatidylcholine (1-16:1, 2-18:1) [lipid particle]

2582. phosphatidylcholine (1-16:1, 2-18:1) transport, ER membrane-lipid particle (reversible) (r_3736_REV)
   phosphatidylcholine (1-16:1, 2-18:1) [lipid particle] => phosphatidylcholine (1-16:1, 2-18:1) [endoplasmic reticulum membrane]

2583. phosphatidylcholine (1-16:1, 2-18:1) transport, ER membrane-mitochondrial membrane (r_3786)
   phosphatidylcholine (1-16:1, 2-18:1) [endoplasmic reticulum membrane] => phosphatidylcholine (1-16:1, 2-18:1) [mitochondrial membrane]

2584. phosphatidylcholine (1-16:1, 2-18:1) transport, ER membrane-cell envelope (r_3882)
   phosphatidylcholine (1-16:1, 2-18:1) [endoplasmic reticulum membrane] => phosphatidylcholine (1-16:1, 2-18:1) [cell envelope]

2585. phosphatidylcholine (1-16:1, 2-18:1) transport, ER membrane-cell envelope (reversible) (r_3882_REV)
   phosphatidylcholine (1-16:1, 2-18:1) [cell envelope] => phosphatidylcholine (1-16:1, 2-18:1) [endoplasmic reticulum membrane]

2586. lysoPC acyltransferase (1-18:0, 2-16:1), mitochondrial membrane (r_2816)
   1-acylglycerophosphocholine (18:0) + palmitoleoyl-CoA(4-) => phosphatidylcholine (1-18:0, 2-16:1) + CoA  (mitochondrial membrane)

2587. phosphatidylcholine (1-18:0, 2-16:1) transport, ER membrane-mitochondrial membrane (reversible) (r_3783_REV)
   phosphatidylcholine (1-18:0, 2-16:1) [mitochondrial membrane] => phosphatidylcholine (1-18:0, 2-16:1) [endoplasmic reticulum membrane]

2588. phosphatidylcholine (1-18:0, 2-16:1) transport, ER membrane-lipid particle (r_3733)
   phosphatidylcholine (1-18:0, 2-16:1) [endoplasmic reticulum membrane] => phosphatidylcholine (1-18:0, 2-16:1) [lipid particle]

2589. phosphatidylcholine (1-18:0, 2-16:1) transport, ER membrane-lipid particle (reversible) (r_3733_REV)
   phosphatidylcholine (1-18:0, 2-16:1) [lipid particle] => phosphatidylcholine (1-18:0, 2-16:1) [endoplasmic reticulum membrane]

2590. phosphatidylcholine (1-18:0, 2-16:1) transport, ER membrane-mitochondrial membrane (r_3783)
   phosphatidylcholine (1-18:0, 2-16:1) [endoplasmic reticulum membrane] => phosphatidylcholine (1-18:0, 2-16:1) [mitochondrial membrane]

2591. phosphatidylcholine (1-18:0, 2-16:1) transport, ER membrane-cell envelope (r_3879)
   phosphatidylcholine (1-18:0, 2-16:1) [endoplasmic reticulum membrane] => phosphatidylcholine (1-18:0, 2-16:1) [cell envelope]

2592. phosphatidylcholine (1-18:0, 2-16:1) transport, ER membrane-cell envelope (reversible) (r_3879_REV)
   phosphatidylcholine (1-18:0, 2-16:1) [cell envelope] => phosphatidylcholine (1-18:0, 2-16:1) [endoplasmic reticulum membrane]

2593. lysoPC acyltransferase (1-18:0, 2-18:1), mitochondrial membrane (r_2817)
   1-acylglycerophosphocholine (18:0) + oleoyl-CoA => phosphatidylcholine (1-18:0, 2-18:1) + CoA  (mitochondrial membrane)

2594. phosphatidylcholine (1-18:0, 2-18:1) transport, ER membrane-mitochondrial membrane (reversible) (r_3787_REV)
   phosphatidylcholine (1-18:0, 2-18:1) [mitochondrial membrane] => phosphatidylcholine (1-18:0, 2-18:1) [endoplasmic reticulum membrane]

2595. phosphatidylcholine (1-18:0, 2-18:1) transport, ER membrane-lipid particle (r_3737)
   phosphatidylcholine (1-18:0, 2-18:1) [endoplasmic reticulum membrane] => phosphatidylcholine (1-18:0, 2-18:1) [lipid particle]

2596. phosphatidylcholine (1-18:0, 2-18:1) transport, ER membrane-lipid particle (reversible) (r_3737_REV)
   phosphatidylcholine (1-18:0, 2-18:1) [lipid particle] => phosphatidylcholine (1-18:0, 2-18:1) [endoplasmic reticulum membrane]

2597. phosphatidylcholine (1-18:0, 2-18:1) transport, ER membrane-mitochondrial membrane (r_3787)
   phosphatidylcholine (1-18:0, 2-18:1) [endoplasmic reticulum membrane] => phosphatidylcholine (1-18:0, 2-18:1) [mitochondrial membrane]

2598. phosphatidylcholine (1-18:0, 2-18:1) transport, ER membrane-cell envelope (r_3883)
   phosphatidylcholine (1-18:0, 2-18:1) [endoplasmic reticulum membrane] => phosphatidylcholine (1-18:0, 2-18:1) [cell envelope]

2599. phosphatidylcholine (1-18:0, 2-18:1) transport, ER membrane-cell envelope (reversible) (r_3883_REV)
   phosphatidylcholine (1-18:0, 2-18:1) [cell envelope] => phosphatidylcholine (1-18:0, 2-18:1) [endoplasmic reticulum membrane]

2600. lysoPC acyltransferase (1-18:1, 2-16:1), mitochondrial membrane (r_2818)
   1-acylglycerophosphocholine (18:1) + palmitoleoyl-CoA(4-) => phosphatidylcholine (1-18:1, 2-16:1) + CoA  (mitochondrial membrane)

2601. phosphatidylcholine (1-18:1, 2-16:1) transport, ER membrane-mitochondrial membrane (reversible) (r_3784_REV)
   phosphatidylcholine (1-18:1, 2-16:1) [mitochondrial membrane] => phosphatidylcholine (1-18:1, 2-16:1) [endoplasmic reticulum membrane]

2602. phosphatidylcholine (1-18:1, 2-16:1) transport, ER membrane-lipid particle (r_3734)
   phosphatidylcholine (1-18:1, 2-16:1) [endoplasmic reticulum membrane] => phosphatidylcholine (1-18:1, 2-16:1) [lipid particle]

2603. phosphatidylcholine (1-18:1, 2-16:1) transport, ER membrane-lipid particle (reversible) (r_3734_REV)
   phosphatidylcholine (1-18:1, 2-16:1) [lipid particle] => phosphatidylcholine (1-18:1, 2-16:1) [endoplasmic reticulum membrane]

2604. phosphatidylcholine (1-18:1, 2-16:1) transport, ER membrane-mitochondrial membrane (r_3784)
   phosphatidylcholine (1-18:1, 2-16:1) [endoplasmic reticulum membrane] => phosphatidylcholine (1-18:1, 2-16:1) [mitochondrial membrane]

2605. phosphatidylcholine (1-18:1, 2-16:1) transport, ER membrane-cell envelope (r_3880)
   phosphatidylcholine (1-18:1, 2-16:1) [endoplasmic reticulum membrane] => phosphatidylcholine (1-18:1, 2-16:1) [cell envelope]

2606. phosphatidylcholine (1-18:1, 2-16:1) transport, ER membrane-cell envelope (reversible) (r_3880_REV)
   phosphatidylcholine (1-18:1, 2-16:1) [cell envelope] => phosphatidylcholine (1-18:1, 2-16:1) [endoplasmic reticulum membrane]

2607. lysoPC acyltransferase (1-18:1, 2-18:1), mitochondrial membrane (r_2819)
   1-acylglycerophosphocholine (18:1) + oleoyl-CoA => phosphatidylcholine (1-18:1, 2-18:1) + CoA  (mitochondrial membrane)

2608. phosphatidylcholine (1-18:1, 2-18:1) transport, ER membrane-mitochondrial membrane (reversible) (r_3788_REV)
   phosphatidylcholine (1-18:1, 2-18:1) [mitochondrial membrane] => phosphatidylcholine (1-18:1, 2-18:1) [endoplasmic reticulum membrane]

2609. phosphatidylcholine (1-18:1, 2-18:1) transport, ER membrane-lipid particle (r_3738)
   phosphatidylcholine (1-18:1, 2-18:1) [endoplasmic reticulum membrane] => phosphatidylcholine (1-18:1, 2-18:1) [lipid particle]

2610. phosphatidylcholine (1-18:1, 2-18:1) transport, ER membrane-lipid particle (reversible) (r_3738_REV)
   phosphatidylcholine (1-18:1, 2-18:1) [lipid particle] => phosphatidylcholine (1-18:1, 2-18:1) [endoplasmic reticulum membrane]

2611. phosphatidylcholine (1-18:1, 2-18:1) transport, ER membrane-mitochondrial membrane (r_3788)
   phosphatidylcholine (1-18:1, 2-18:1) [endoplasmic reticulum membrane] => phosphatidylcholine (1-18:1, 2-18:1) [mitochondrial membrane]

2612. phosphatidylcholine (1-18:1, 2-18:1) transport, ER membrane-cell envelope (r_3884)
   phosphatidylcholine (1-18:1, 2-18:1) [endoplasmic reticulum membrane] => phosphatidylcholine (1-18:1, 2-18:1) [cell envelope]

2613. phosphatidylcholine (1-18:1, 2-18:1) transport, ER membrane-cell envelope (reversible) (r_3884_REV)
   phosphatidylcholine (1-18:1, 2-18:1) [cell envelope] => phosphatidylcholine (1-18:1, 2-18:1) [endoplasmic reticulum membrane]

2614. malonyl-CoA transport, cytoplasm-ER membrane (r_3514)
   malonyl-CoA [cytoplasm] => malonyl-CoA [endoplasmic reticulum membrane]

2615. malonyl-CoA transport, cytoplasm-ER membrane (reversible) (r_3514_REV)
   malonyl-CoA [endoplasmic reticulum membrane] => malonyl-CoA [cytoplasm]

2616. lauroyl-CoA transport, cytoplasm-ER membrane (r_3515)
   lauroyl-CoA [cytoplasm] => lauroyl-CoA [endoplasmic reticulum membrane]

2617. lauroyl-CoA transport, cytoplasm-ER membrane (reversible) (r_3515_REV)
   lauroyl-CoA [endoplasmic reticulum membrane] => lauroyl-CoA [cytoplasm]

2618. lauroyl-CoA transport, cytoplasm-lipid particle (r_3575)
   lauroyl-CoA [cytoplasm] => lauroyl-CoA [lipid particle]

2619. lauroyl-CoA transport, cytoplasm-lipid particle (reversible) (r_3575_REV)
   lauroyl-CoA [lipid particle] => lauroyl-CoA [cytoplasm]

2620. myristoyl-CoA transport, cytoplasm-ER membrane (r_3516)
   myristoyl-CoA [cytoplasm] => myristoyl-CoA [endoplasmic reticulum membrane]

2621. myristoyl-CoA transport, cytoplasm-ER membrane (reversible) (r_3516_REV)
   myristoyl-CoA [endoplasmic reticulum membrane] => myristoyl-CoA [cytoplasm]

2622. myristoyl-CoA transport, cytoplasm-lipid particle (r_3576)
   myristoyl-CoA [cytoplasm] => myristoyl-CoA [lipid particle]

2623. myristoyl-CoA transport, cytoplasm-lipid particle (reversible) (r_3576_REV)
   myristoyl-CoA [lipid particle] => myristoyl-CoA [cytoplasm]

2624. palmitoleoyl-CoA transport, cytoplasm-ER membrane (r_3518)
   palmitoleoyl-CoA(4-) [cytoplasm] => palmitoleoyl-CoA(4-) [endoplasmic reticulum membrane]

2625. palmitoleoyl-CoA transport, cytoplasm-ER membrane (reversible) (r_3518_REV)
   palmitoleoyl-CoA(4-) [endoplasmic reticulum membrane] => palmitoleoyl-CoA(4-) [cytoplasm]

2626. palmitoleoyl-CoA transport, cytoplasm-lipid particle (r_3578)
   palmitoleoyl-CoA(4-) [cytoplasm] => palmitoleoyl-CoA(4-) [lipid particle]

2627. palmitoleoyl-CoA transport, cytoplasm-lipid particle (reversible) (r_3578_REV)
   palmitoleoyl-CoA(4-) [lipid particle] => palmitoleoyl-CoA(4-) [cytoplasm]

2628. palmitoleoyl-CoA transport, cytoplasm-mitochondrial membrane (r_3670)
   palmitoleoyl-CoA(4-) [cytoplasm] => palmitoleoyl-CoA(4-) [mitochondrial membrane]

2629. palmitoleoyl-CoA transport, cytoplasm-mitochondrial membrane (reversible) (r_3670_REV)
   palmitoleoyl-CoA(4-) [mitochondrial membrane] => palmitoleoyl-CoA(4-) [cytoplasm]

2630. stearoyl-CoA transport, cytoplasm-ER membrane (r_3519)
   stearoyl-CoA [cytoplasm] => stearoyl-CoA [endoplasmic reticulum membrane]

2631. stearoyl-CoA transport, cytoplasm-ER membrane (reversible) (r_3519_REV)
   stearoyl-CoA [endoplasmic reticulum membrane] => stearoyl-CoA [cytoplasm]

2632. stearoyl-CoA transport, cytoplasm-lipid particle (r_3579)
   stearoyl-CoA [cytoplasm] => stearoyl-CoA [lipid particle]

2633. stearoyl-CoA transport, cytoplasm-lipid particle (reversible) (r_3579_REV)
   stearoyl-CoA [lipid particle] => stearoyl-CoA [cytoplasm]

2634. oleoyl-CoA transport, cytoplasm-ER membrane (r_3520)
   oleoyl-CoA [cytoplasm] => oleoyl-CoA [endoplasmic reticulum membrane]

2635. oleoyl-CoA transport, cytoplasm-ER membrane (reversible) (r_3520_REV)
   oleoyl-CoA [endoplasmic reticulum membrane] => oleoyl-CoA [cytoplasm]

2636. oleoyl-CoA transport, cytoplasm-lipid particle (r_3580)
   oleoyl-CoA [cytoplasm] => oleoyl-CoA [lipid particle]

2637. oleoyl-CoA transport, cytoplasm-lipid particle (reversible) (r_3580_REV)
   oleoyl-CoA [lipid particle] => oleoyl-CoA [cytoplasm]

2638. oleoyl-CoA transport, cytoplasm-mitochondrial membrane (r_3671)
   oleoyl-CoA [cytoplasm] => oleoyl-CoA [mitochondrial membrane]

2639. oleoyl-CoA transport, cytoplasm-mitochondrial membrane (reversible) (r_3671_REV)
   oleoyl-CoA [mitochondrial membrane] => oleoyl-CoA [cytoplasm]

2640. icosanoyl-CoA transport, cytoplasm-ER membrane (r_3521)
   icosanoyl-CoA [cytoplasm] => icosanoyl-CoA [endoplasmic reticulum membrane]

2641. icosanoyl-CoA transport, cytoplasm-ER membrane (reversible) (r_3521_REV)
   icosanoyl-CoA [endoplasmic reticulum membrane] => icosanoyl-CoA [cytoplasm]

2642. icosanoyl-CoA transport, cell envelope-cytoplasm (reversible) (r_3612_REV)
   icosanoyl-CoA [cytoplasm] => icosanoyl-CoA [cell envelope]

2643. icosanoyl-CoA transport, cell envelope-cytoplasm (r_3612)
   icosanoyl-CoA [cell envelope] => icosanoyl-CoA [cytoplasm]

2644. CTP transport, cytoplasm-ER membrane (r_3538)
   CTP [cytoplasm] => CTP [endoplasmic reticulum membrane]

2645. CTP transport, cytoplasm-ER membrane (reversible) (r_3538_REV)
   CTP [endoplasmic reticulum membrane] => CTP [cytoplasm]

2646. CDP-ethanolamine transport, cytoplasm-ER membrane (r_3541)
   CDP-ethanolamine [cytoplasm] => CDP-ethanolamine [endoplasmic reticulum membrane]

2647. CDP-ethanolamine transport, cytoplasm-ER membrane (reversible) (r_3541_REV)
   CDP-ethanolamine [endoplasmic reticulum membrane] => CDP-ethanolamine [cytoplasm]

2648. CDP-choline transport, cytoplasm-ER membrane (r_3542)
   CDP-choline [cytoplasm] => CDP-choline [endoplasmic reticulum membrane]

2649. CDP-choline transport, cytoplasm-ER membrane (reversible) (r_3542_REV)
   CDP-choline [endoplasmic reticulum membrane] => CDP-choline [cytoplasm]

2650. 1-phosphatidyl-1D-myo-inositol (1-16:0, 2-16:1) transport, cytoplasm-ER membrane (r_3562)
   1-phosphatidyl-1D-myo-inositol (1-16:0, 2-16:1) [cytoplasm] => 1-phosphatidyl-1D-myo-inositol (1-16:0, 2-16:1) [endoplasmic reticulum membrane]

2651. 1-phosphatidyl-1D-myo-inositol (1-16:0, 2-16:1) transport, ER membrane-Golgi membrane (r_3805)
   1-phosphatidyl-1D-myo-inositol (1-16:0, 2-16:1) [endoplasmic reticulum membrane] => 1-phosphatidyl-1D-myo-inositol (1-16:0, 2-16:1) [Golgi membrane]

2652. 1-phosphatidyl-1D-myo-inositol (1-16:0, 2-16:1) transport, ER membrane-Golgi membrane (reversible) (r_3805_REV)
   1-phosphatidyl-1D-myo-inositol (1-16:0, 2-16:1) [Golgi membrane] => 1-phosphatidyl-1D-myo-inositol (1-16:0, 2-16:1) [endoplasmic reticulum membrane]

2653. 1-phosphatidyl-1D-myo-inositol (1-16:0, 2-16:1) transport, ER membrane-vacuolar membrane (r_3837)
   1-phosphatidyl-1D-myo-inositol (1-16:0, 2-16:1) [endoplasmic reticulum membrane] => 1-phosphatidyl-1D-myo-inositol (1-16:0, 2-16:1) [vacuolar membrane]

2654. 1-phosphatidyl-1D-myo-inositol (1-16:0, 2-16:1) transport, ER membrane-vacuolar membrane (reversible) (r_3837_REV)
   1-phosphatidyl-1D-myo-inositol (1-16:0, 2-16:1) [vacuolar membrane] => 1-phosphatidyl-1D-myo-inositol (1-16:0, 2-16:1) [endoplasmic reticulum membrane]

2655. 1-phosphatidyl-1D-myo-inositol (1-16:0, 2-16:1) transport, ER membrane-cell envelope (r_3869)
   1-phosphatidyl-1D-myo-inositol (1-16:0, 2-16:1) [endoplasmic reticulum membrane] => 1-phosphatidyl-1D-myo-inositol (1-16:0, 2-16:1) [cell envelope]

2656. 1-phosphatidyl-1D-myo-inositol (1-16:0, 2-16:1) transport, ER membrane-cell envelope (reversible) (r_3869_REV)
   1-phosphatidyl-1D-myo-inositol (1-16:0, 2-16:1) [cell envelope] => 1-phosphatidyl-1D-myo-inositol (1-16:0, 2-16:1) [endoplasmic reticulum membrane]

2657. 1-phosphatidyl-1D-myo-inositol (1-16:0, 2-16:1) transport, ER membrane-nucleus (r_3929)
   1-phosphatidyl-1D-myo-inositol (1-16:0, 2-16:1) [endoplasmic reticulum membrane] => 1-phosphatidyl-1D-myo-inositol (1-16:0, 2-16:1) [nucleus]

2658. 1-phosphatidyl-1D-myo-inositol (1-16:0, 2-16:1) transport, ER membrane-nucleus (reversible) (r_3929_REV)
   1-phosphatidyl-1D-myo-inositol (1-16:0, 2-16:1) [nucleus] => 1-phosphatidyl-1D-myo-inositol (1-16:0, 2-16:1) [endoplasmic reticulum membrane]

2659. 1-phosphatidyl-1D-myo-inositol (1-16:0, 2-16:1) transport, cytoplasm-ER membrane (reversible) (r_3562_REV)
   1-phosphatidyl-1D-myo-inositol (1-16:0, 2-16:1) [endoplasmic reticulum membrane] => 1-phosphatidyl-1D-myo-inositol (1-16:0, 2-16:1) [cytoplasm]

2660. 1-phosphatidyl-1D-myo-inositol (1-16:1, 2-16:1) transport, cytoplasm-ER membrane (r_3563)
   1-phosphatidyl-1D-myo-inositol (1-16:1, 2-16:1) [cytoplasm] => 1-phosphatidyl-1D-myo-inositol (1-16:1, 2-16:1) [endoplasmic reticulum membrane]